Organism: Quercus lobata
Source: MapMan bin assignment (PLAZA 5.0)

Gamma-glutamyl:cysteine ligase (2):
- QL07p017350
- GSH1 (glutamate-cysteine ligase)

Synthetase (1):
QL03p004251

MapMan bin: Redox homeostasis > glutathione-based redox regulation > glutathione biosynthesis
Identifier: 10.3.1
Parent bin: Redox homeostasis > glutathione-based redox regulation
Child terms with annotated genes: Redox homeostasis > glutathione-based redox regulation > glutathione biosynthesis > gamma-glutamyl:cysteine ligase (2); Redox homeostasis > glutathione-based redox regulation > glutathione biosynthesis > glutathione synthetase (GS) (1)
